Pathway: Glycosphingolipid biosynthesis - globo and isoglobo series - Malurus melanocephalus (red-backed fairy wren)
KEGG pathway mmea00603
Organism: Malurus melanocephalus (red-backed fairy wren) (Eukaryotes > Animals > Birds > Passeriformes)
Derived from the reference map by orthology, which does not show that the pathway is active here.
Class: Metabolism > Glycan biosynthesis and metabolism

## Glycosphingolipid biosynthesis, globo-series, LacCer => Gb4Cer (module M00068, complete in this genome)
Step 1: Lactosylceramide => Globotriaosylceramide. UDP-D-galactose + Lactosylceramide <=> UDP + Globotriaosylceramide (R05960, EC 2.4.1.228). Catalysed by lactosylceramide 4-alpha-galactosyltransferase: A4GALT (130575569), 130576104, 130588560.
Step 2: Globotriaosylceramide => Globoside. UDP-N-acetyl-D-galactosamine + Globotriaosylceramide <=> UDP + Globoside (R05962, EC 2.4.1.79). Catalysed by galactosylgalactosylglucosylceramide beta-D-acetylgalactosaminyltransferase: B3GALNT1 (130586147).

## Further reactions
- iGb3-Cer => iGb4-Cer. UDP-N-acetyl-D-galactosamine + iGb3-Cer <=> UDP + iGb4-Cer (R11321, EC 2.4.1.79). Catalysed by galactosylgalactosylglucosylceramide beta-D-acetylgalactosaminyltransferase: B3GALNT1.
- iGb4-Cer => (Gal)2 (GalNAc)2 (Glc)1 (Cer)1. UDP-N-acetyl-D-galactosamine + iGb4-Cer <=> UDP + G02977 (R11322, EC 2.4.1.88). Catalysed by globoside alpha-N-acetylgalactosaminyltransferase: GBGT1 (130576726).
- Globotriaosylceramide => Lactosylceramide. H2O + Globotriaosylceramide <=> D-Galactose + Lactosylceramide (R05961, EC 3.2.1.22). Catalysed by alpha-galactosidase: GLA (130577307).
- Globoside => Globotriaosylceramide. H2O + Globoside <=> N-Acetyl-D-galactosamine + Globotriaosylceramide (R05963, EC 3.2.1.52). Catalysed by hexosaminidase: HEXA (130580930), HEXB (130572244).
- Globoside => Galactosylgloboside. UDP-D-galactose + Globoside <=> UDP + Galactosylgloboside (R05964, EC 2.4.1.-). Catalysed by beta-1,3-galactosyltransferase 5: B3GALT5 (130578118).
- (Gal)4 (GalNAc)1 (Glc)1 (GlcNAc)1 (Cer)1 => (Gal)4 (GalNAc)1 (Glc)1 (GlcNAc)1 (LFuc)1 (Cer)1. GDP-L-fucose + G00103 <=> GDP + G00104 (R05904, EC 2.4.1.152). Catalysed by 4-galactosyl-N-acetylglucosaminide 3-alpha-L-fucosyltransferase: FUT9 (130572399).
- Galactosylgloboside => Monosialylgalactosylgloboside. CMP-N-acetylneuraminate + Galactosylgloboside <=> CMP + Monosialylgalactosylgloboside (R05967, EC 2.4.3.2). Catalysed by beta-galactoside alpha-2,3-sialyltransferase (sialyltransferase 4A): ST3GAL1 (130581206); beta-galactoside alpha-2,3-sialyltransferase (sialyltransferase 4B): ST3GAL2 (130579558).
- Monosialylgalactosylgloboside => V3(NeuAc)2-Gb5Cer. Monosialylgalactosylgloboside + CMP-N-acetylneuraminate <=> V3(NeuAc)2-Gb5Cer + CMP (R13175, EC 2.4.3.8). Catalysed by alpha-N-acetylneuraminate alpha-2,8-sialyltransferase (sialyltransferase 8A): ST8SIA1 (130575566).
- Globoside => Forssman antigen. UDP-N-acetyl-D-galactosamine + Globoside <=> UDP + Forssman antigen (R05965, EC 2.4.1.88). Catalysed by globoside alpha-N-acetylgalactosaminyltransferase: GBGT1.
- Forssman antigen => Globoside. H2O + Forssman antigen <=> N-Acetyl-D-galactosamine + Globoside (R05966, EC 3.2.1.49). Catalysed by alpha-N-acetylgalactosaminidase: NAGA (130588313).
- Globoside => IV4-alpha-Gal-Gb4Cer. UDP-D-galactose + Globoside <=> UDP + IV4-alpha-Gal-Gb4Cer (R11376, EC 2.4.1.228). Catalysed by lactosylceramide 4-alpha-galactosyltransferase: A4GALT, 130576104, 130588560.
- IV4-alpha-Gal-Gb4Cer => NORint. UDP-N-acetyl-D-galactosamine + IV4-alpha-Gal-Gb4Cer <=> UDP + NORint (R11379, EC 2.4.1.79). Catalysed by galactosylgalactosylglucosylceramide beta-D-acetylgalactosaminyltransferase: B3GALNT1.
- NORint => NOR2 antigen. UDP-D-galactose + NORint <=> UDP + NOR2 antigen (R11377, EC 2.4.1.228). Catalysed by lactosylceramide 4-alpha-galactosyltransferase: A4GALT, 130576104, 130588560.

## Modules complete in this genome
- Glycosphingolipid biosynthesis, globo-series, LacCer => Gb4Cer (M00068)
